Organism: Panicum hallii
Source: MapMan bin assignment (PLAZA 5.0)

Genes assigned to this bin (1):
- Pahal.9G075200

MapMan bin: RNA biosynthesis > RNA polymerase I-dependent transcription > CCG-interacting transcriptional regulator (CBP)
Identifier: 15.2.4
Parent bin: RNA biosynthesis > RNA polymerase I-dependent transcription
